A KEGG organism pathway
Organism: Aptenodytes forsteri (emperor penguin) (Eukaryotes > Animals > Birds > other Neoaves)
Derived from the reference map by orthology, which does not show that the pathway is active here.
Only part of this genome's gene assignments is listed here.

Interactions and regulation (reference wiring, genes placed by orthology)
- Key: -> activation, -| inhibition, => induced expression, =| repressed expression, --- binding, -+- dissociation, ..> indirect effect, -/- lost interaction, ... state change.
- VWF group (VWF, THBS1, THBS4, THBS3, COMP, THBS2, LAMC1, LAMB1, LAMA2, LAMA1, FN1, COL1A2, COL4A5, COL4A6, COL4A2, COL4A1, COL4A4, COL6A1, COL6A2, COL6A3, COL9A3, COL9A1, COL9A2, LAMA5, LAMA3, LAMA4, LAMB2, LAMB3, LAMB4, LAMC2, LAMC3, CHAD, RELN, SPP1, VTN, TNN, TNR, TNC, IBSP, 103902644 [COL1A], 103905136 [COL4A], 103902516 [COL6A]) -> the complex of ITGB1 group (ITGB1, ITGB3, ITGB4, ITGB5, ITGB6, ITGB8) + ITGA1 group (ITGA1, ITGA2, ITGA3, ITGA6, ITGAV, ITGA8, ITGA9, ITGA11)
- FLNB --- the complex of ITGB1 group + ITGA1 group
- ZYX --- ACTN1/103904804 [ACTN1_4]; ACTG1/ACTB/103898570 [ACTB_G1]
- ACTN1/103904804 [ACTN1_4] --- the complex of ITGB1 group + ITGA1 group
- EMP2 --- ITGB1 group
- ITGB1 group --- CAV1/CAV2/CAV3; PRKCA/PRKCB
- ITGB1 group -> SRC; PTK2
- CAV1/CAV2/CAV3 -> FYN
- FYN -> SHC1 group (SHC1, SHC2, SHC3, SHC4) (phosphorylation)
- SHC1 group -> GRB2
- GRB2 -> SOS1/SOS2
- SOS1/SOS2 -> HRAS
- HRAS -> PIK3CB group (PIK3CB, PIK3CA, PIK3CD, PIK3R1, PIK3R2, PIK3R3); RAF1
- PIK3CB group is linked to ILK, PDPK1, AKT3/AKT2/AKT1 and VAV3/VAV2/103894332 [VAV] via Phosphatidylinositol-3,4,5-trisphosphate
- PDPK1 phosphorylates AKT3/AKT2/AKT1
- AKT3/AKT2/AKT1 -| GSK3B (phosphorylation)
- GSK3B -| CTNNB1 (phosphorylation)
- CTNNB1 => CCND1/CCND2/CCND3
- ILK --- PXN
- ILK phosphorylates AKT3/AKT2/AKT1
- PXN --- the complex of ITGB1 group + ITGA1 group; VCL; PARVB/PARVG/PARVA
- PXN ..> ACTG1/ACTB/103898570 [ACTB_G1]
- PARVB/PARVG/PARVA --- the complex of ITGB1 group + ITGA1 group; ILK; ACTG1/ACTB/103898570 [ACTB_G1]
- VCL --- ACTN1/103904804 [ACTN1_4]; TLN2/TLN1; ACTG1/ACTB/103898570 [ACTB_G1]
- TLN2/TLN1 --- the complex of ITGB1 group + ITGA1 group
- VAV3/VAV2/103894332 [VAV] -> RAC2/RAC3/103900882 [RAC1]
- RAC2/RAC3/103900882 [RAC1] -> PAK1 group (PAK1, PAK2, PAK3, PAK4, PAK5, 103902619 [PAK6])
- RAC2/RAC3/103900882 [RAC1] ..> MAPK8/MAPK10/MAPK9 (phosphorylation)
- RAC2/RAC3/103900882 [RAC1] -> ACTG1/ACTB/103898570 [ACTB_G1] (indirect effect)
- PAK1 group phosphorylates RAF1 and MAP2K1
- PAK1 group -| MYLK group (MYLK, MYLK3, MYLK4, MYLK2, 103906086 [MYLK]) (phosphorylation)
- MYLK group -> MYL2 group (MYL2, MYL9, MYL10, 103895146 [MYL5], 103902987 [MYL12], 103902988 [MYL12], 103902989 [MYL12]) (phosphorylation)
- MYL2 group -> ACTG1/ACTB/103898570 [ACTB_G1]
- RAF1 phosphorylates MAP2K1
- MAP2K1 phosphorylates MAPK1
- MAPK1 phosphorylates BCL2
- MAPK8/MAPK10/MAPK9 phosphorylates JUN
- JUN => CCND1/CCND2/CCND3
- PRKCA/PRKCB -> PTK2 (phosphorylation)
- PTK2 -> PIK3CB group; GRB2
- PTK2 phosphorylates SRC, RASGRF1 and BCAR1
- PTK2 -> SHC1 group; PXN (phosphorylation)
- PTK2 ..> CAPN2
- RASGRF1 -> RHOA
- RHOA -> ROCK1/ROCK2; PIP5K1C/PIP5K1A/PIP5K1B
- ROCK1/ROCK2 phosphorylates MYL2 group
- ROCK1/ROCK2 -| PPP1CB group (PPP1CB, PPP1CC, PPP1R12A, PPP1R12B) (phosphorylation)
- PPP1CB group -| MYL2 group (dephosphorylation)
- PIP5K1C/PIP5K1A/PIP5K1B is linked to VCL and ACTG1/ACTB/103898570 [ACTB_G1] via 1-Phosphatidyl-D-myo-inositol 4,5-bisphosphate
- SRC phosphorylates ARHGAP35/ARHGAP5
- ARHGAP35/ARHGAP5 -| RHOA
- CAPN2 -| TLN2/TLN1
- BCAR1 -> CRKL/CRK
- CRKL/CRK -> DOCK1; RAPGEF1; PXN
- RAPGEF1 -> RAP1A/RAP1B
- RAP1A/RAP1B -> MAPK8/MAPK10/MAPK9; BRAF
- BRAF phosphorylates MAP2K1
- DOCK1 -> RAC2/RAC3/103900882 [RAC1]
- PTEN -| PTK2 (dephosphorylation)
- PTEN -| Phosphatidylinositol-3,4,5-trisphosphate (dephosphorylation)
- Phosphatidylinositol-3,4,5-trisphosphate -> ILK; PDPK1; AKT3/AKT2/AKT1
- CDC42 -> PAK1 group
- CDC42 -> ACTG1/ACTB/103898570 [ACTB_G1]; RAC2/RAC3/103900882 [RAC1] (indirect effect)
- EGF group (EGF, PDGFA, PDGFB, VEGFA, PGF, VEGFC, VEGFD, PDGFD, PDGFC, IGF1, HGF, 103907872 [PDGFB]) -> EGFR group (EGFR, PDGFRA, IGF1R, PDGFRB, FLT1, FLT4, KDR, MET, 103894108 [FLT1])
- EGFR group -> SHC1 group; PTK2; PIK3CB group
- EMP1 --- EGFR group

Genes
- PIP5K1C (103897113): phosphatidylinositol 4-phosphate 5-kinase type-1 gamma [K00889; EC 2.7.1.68]
- PIP5K1A (103900506): phosphatidylinositol 4-phosphate 5-kinase type-1 alpha isoform X3 [K00889; EC 2.7.1.68]
- PIP5K1B (103903964): phosphatidylinositol 4-phosphate 5-kinase type-1 beta [K00889; EC 2.7.1.68]
- MYLK (103895407): myosin-light-chain kinase [K00907; EC 2.7.11.18]
- MYLK3 (103896855): myosin-light-chain kinase [K00907; EC 2.7.11.18]
- MYLK4 (103898825): myosin-light-chain kinase [K00907; EC 2.7.11.18]
- MYLK2 (103901834): myosin-light-chain kinase [K00907; EC 2.7.11.18]
- 103906086: myosin-light-chain kinase [K00907; EC 2.7.11.18]
- PIK3CB (103894035): phosphatidylinositol 4,5-bisphosphate 3-kinase catalytic subunit beta isoform [K00922; EC 2.7.1.153]
- PIK3CA (103906182): phosphatidylinositol 4,5-bisphosphate 3-kinase catalytic subunit alpha isoform [K00922; EC 2.7.1.153]
- PIK3CD (103907467): phosphatidylinositol 4,5-bisphosphate 3-kinase catalytic subunit delta isoform [K00922; EC 2.7.1.153]
- PTEN (103895482): phosphatidylinositol 3,4,5-trisphosphate 3-phosphatase and dual-specificity protein phosphatase PTEN [K01110; EC 3.1.3.16, 3.1.3.48, 3.1.3.67]
- CTNNB1 (103907989): catenin beta 1 [K02105]
- BCL2 (103898839): apoptosis regulator Bcl-2 [K02161]
- PIK3R1 (103893369): phosphatidylinositol 3-kinase regulatory subunit alpha isoform X1 [K02649]
- PIK3R2 (103899302): phosphatidylinositol 3-kinase regulatory subunit beta [K02649]
- PIK3R3 (103905595): phosphatidylinositol 3-kinase regulatory subunit gamma isoform X3 [K02649]
- PRKCA (103902452): protein kinase C alpha type [K02677; EC 2.7.11.13]
- HRAS (103896209): GTPase HRas [K02833]
- GSK3B (103895173): glycogen synthase kinase-3 beta [K03083; EC 2.7.11.26]
- SOS1 (103895272): son of sevenless homolog 1 [K03099]
- SOS2 (103907689): son of sevenless homolog 2 [K03099]
- CAPN2 (103894459): calpain-2 catalytic subunit [K03853; EC 3.4.22.53]
- VWF (103906569): von Willebrand factor [K03900]
- RASGRF1 (103899902): Ras-specific guanine nucleotide-releasing factor 1 [K04349]
- RAP1A (103893569): Ras-related protein Rap-1A [K04353]
- EGF (103894243): pro-epidermal growth factor isoform X1 [K04357]
- PDGFA (103904978): platelet-derived growth factor subunit A [K04359]
- EGFR (103895453): epidermal growth factor receptor isoform X1 [K04361; EC 2.7.10.1]
- PDGFRA (103897403): platelet-derived growth factor receptor alpha [K04363; EC 2.7.10.1]
- GRB2 (103899217): growth factor receptor-bound protein 2 [K04364]
- BRAF (103906442): serine/threonine-protein kinase B-raf [K04365; EC 2.7.11.1]
- RAF1 (103905412): RAF proto-oncogene serine/threonine-protein kinase isoform X2 [K04366; EC 2.7.11.1]
- MAP2K1 (103899919): dual specificity mitogen-activated protein kinase kinase 1 [K04368; EC 2.7.12.2]
- MAPK1 (103900168): LOW QUALITY PROTEIN: mitogen-activated protein kinase 1 [K04371; EC 2.7.11.24]
- 103900882: ras-related C3 botulinum toxin substrate 1 [K04392]
- CDC42 (103906913): cell division control protein 42 homolog isoform X1 [K04393]
- PAK1 (103904655): serine/threonine-protein kinase PAK 1 [K04409; EC 2.7.11.1]
- PAK2 (103903720): p21-activated kinase 2 [K04410; EC 2.7.11.1]
- CRKL (103899495): C-crk adapter molecule crk [K04438]
- CRK (103905841): C-crk adapter molecule crk [K04438]
- MAPK8 (103897639): mitogen-activated protein kinase 8 isoform X2 [K04440; EC 2.7.11.24]
- MAPK10 (103899746): mitogen-activated protein kinase 10 [K04440; EC 2.7.11.24]
- MAPK9 (103904405): mitogen-activated protein kinase 9 isoform X1 [K04440; EC 2.7.11.24]
- JUN (103905662): transcription factor AP-1 [K04448]
- AKT3 (103896250): RAC-gamma serine/threonine-protein kinase [K04456; EC 2.7.11.1]
- AKT2 (103900090): RAC-beta serine/threonine-protein kinase [K04456; EC 2.7.11.1]
- AKT1 (103900238): RAC-alpha serine/threonine-protein kinase isoform X1 [K04456; EC 2.7.11.1]
- CCND1 (103904929): G1/S-specific cyclin-D1 [K04503]
- RHOA (103903303): transforming protein RhoA [K04513]
- ROCK1 (103904234): rho-associated protein kinase 1 isoform X2 [K04514; EC 2.7.11.39]
- THBS4 (103893414): thrombospondin-4 [K04659]
- THBS3 (103894977): thrombospondin-3 [K04659]
- COMP (103899306): cartilage oligomeric matrix protein [K04659]
- THBS2 (103900960): thrombospondin-2 [K04659]
- XIAP (103895639): E3 ubiquitin-protein ligase XIAP [K04725; EC 2.3.2.27]
- IGF1R (103900344): insulin-like growth factor 1 receptor [K05087; EC 2.7.10.1]
- PDGFRB (103904388): platelet-derived growth factor receptor beta [K05089; EC 2.7.10.1]
- 103894108: FMS-like tyrosine kinase 1 [K05096; EC 2.7.10.1]
- FLT1 (103907958): FMS-like tyrosine kinase 1 [K05096; EC 2.7.10.1]
- FLT4 (103904561): FMS-like tyrosine kinase 4 [K05097; EC 2.7.10.1]
- KDR (103897440): vascular endothelial growth factor receptor 2 [K05098; EC 2.7.10.1]
- MET (103905227): proto-oncogene tyrosine-protein kinase Met [K05099; EC 2.7.10.1]
- VEGFA (103902722): vascular endothelial growth factor A [K05448]
- VEGFC (103893295): LOW QUALITY PROTEIN: vascular endothelial growth factor C [K05449]
- VEGFD (103896936): vascular endothelial growth factor D isoform X1 [K05449]
- PDGFD (103895107): platelet-derived growth factor D isoform X1 [K05450]
- PDGFC (103902328): platelet-derived growth factor C [K05450]
- IGF1 (103906465): insulin-like growth factor I [K05459]
- HGF (103904147): hepatocyte growth factor [K05460]
- LAMC1 (103896123): laminin, gamma 1 [K05635]
- LAMB1 (103906960): laminin, beta 1 [K05636]
- LAMA2 (103900818): laminin, alpha 1/2 [K05637]
- LAMA1 (103902979): laminin, alpha 1/2 [K05637]
- 103898570: actin, cytoplasmic type 5 [K05692]
- ACTG1 (103902451): actin, cytoplasmic 2 [K05692]
- ACTB (103904881): actin, cytoplasmic 1 isoform X1 [K05692]
- ACTN1 (103898910): alpha-actinin-1 isoform X1 [K05699]
- 103904804: alpha-actinin-4 [K05699]
- VCL (103897805): vinculin isoform X1 [K05700]
- FYN (103907054): tyrosine-protein kinase Fyn isoform X1 [K05703; EC 2.7.10.2]
- SRC (103895827): LOW QUALITY PROTEIN: proto-oncogene tyrosine-protein kinase Src [K05704; EC 2.7.10.2]
- FN1 (103903850): fibronectin [K05717]
- ITGB1 (103898417): integrin beta-1 [K05719]
- PTK2 (103903803): focal adhesion kinase 1 [K05725; EC 2.7.10.2]
- BCAR1 (103896885): breast cancer anti-estrogen resistance 1 [K05726]
- 103894332: guanine nucleotide exchange factor VAV [K05730]
- VAV3 (103902179): guanine nucleotide exchange factor VAV [K05730]
- VAV2 (103905397): guanine nucleotide exchange factor VAV [K05730]
- ARHGAP35 (103900928): rho GTPase-activating protein 35 [K05732]
- PAK3 (103896657): p21-activated kinase 3 [K05733; EC 2.7.11.1]
- PAK4 (103899590): p21-activated kinase 4 [K05734; EC 2.7.11.1]
- 103902619: p21-activated kinase 6 [K05735; EC 2.7.11.1]
- PAK5 (103901614): p21-activated kinase 5 [K05736; EC 2.7.11.1]
- PXN (103905770): paxillin [K05760]
- 103902644: collagen type I alpha [K06236]
- COL1A2 (103904817): collagen type I alpha [K06236]
- COL4A5 (103895632): collagen alpha-5(IV) chain [K06237]
- COL4A6 (103895683): collagen alpha-6(IV) chain [K06237]
- COL4A2 (103896248): collagen alpha-2(IV) chain [K06237]
- COL4A1 (103896303): collagen alpha-1(IV) chain [K06237]
- COL4A4 (103905135): collagen alpha-4(IV) chain [K06237]
- 103905136: collagen alpha-3(IV) chain [K06237]
- COL6A1 (103902125): collagen alpha-1(VI) chain [K06238]
- COL6A2 (103902126): collagen alpha-2(VI) chain isoform X1 [K06238]
- 103902516: LOW QUALITY PROTEIN: collagen alpha-4(VI) chain-like [K06238]
- COL6A3 (103903833): collagen alpha-3(VI) chain isoform X1 [K06238]
- LAMA5 (103894506): laminin, alpha 3/5 [K06240]
- LAMA3 (103904259): laminin, alpha 3/5 [K06240]
- LAMA4 (103907052): laminin, alpha 4 [K06241]
- LAMB2 (103903338): laminin, beta 2 [K06243]
- LAMB3 (103893578): laminin, beta 3 [K06244]
- LAMB4 (103907000): laminin, beta 4 [K06245]
- LAMC2 (103896075): laminin, gamma 2 [K06246]
- LAMC3 (103905378): laminin, gamma 3 [K06247]
- CHAD (103899233): chondroadherin [K06248]
- RELN (103907011): reelin [K06249; EC 3.4.21.-]
- SPP1 (103899718): secreted phosphoprotein 1 [K06250]
- VTN (103898088): vitronectin [K06251]
- TNN (103896088): tenascin [K06252]
- TNR (103896091): tenascin [K06252]
- TNC (103901375): tenascin [K06252]
- IBSP (103899750): integrin binding sialoprotein [K06253]
- PPP1CB (103902648): LOW QUALITY PROTEIN: serine/threonine-protein phosphatase PP1-beta catalytic subunit [K06269; EC 3.1.3.16]
- PPP1CC (103902776): serine/threonine-protein phosphatase PP1-gamma catalytic subunit [K06269; EC 3.1.3.16]
- PPP1R12A (103903676): protein phosphatase 1 regulatory subunit 12A [K06270]
- TLN2 (103894574): talin-2 [K06271]
- TLN1 (103903889): talin-1 isoform X1 [K06271]
- ILK (103901135): integrin-linked protein kinase [K06272; EC 2.7.11.1]
- ZYX (103905464): zyxin [K06273]
- PARVB (103898716): beta-parvin isoform X1 [K06275]
- PARVG (103898717): gamma-parvin [K06275]
- PARVA (103906849): alpha-parvin [K06275]
- PDPK1 (103904950): 3-phosphoinositide-dependent protein kinase 1 [K06276; EC 2.7.11.1]
- RAPGEF1 (103905317): Rap guanine nucleotide exchange factor 1 [K06277]
- CAV1 (103905268): caveolin-1 [K06278]
- SHC1 (103905525): SHC-transforming protein 1 [K06279]
- ITGA1 (103893412): integrin alpha-1 [K06480]
- ITGA2 (103893409): integrin alpha-2 [K06481]
- ITGA3 (103902647): LOW QUALITY PROTEIN: integrin alpha-3 [K06482]
- ITGA6 (103898330): integrin alpha-6 isoform X1 [K06485]
- ITGAV (103902216): integrin alpha-V [K06487]
- ITGB3 (103906058): integrin beta-3 [K06493]
- ITGB4 (103899070): integrin beta-4 [K06525]
- ITGA8 (103895983): integrin alpha 8 [K06584]
- ITGA9 (103894175): integrin alpha 9 [K06585]
- ITGA11 (103899911): integrin alpha 11 [K06587]
- ITGB5 (103895409): integrin beta-5 [K06588]
- ITGB6 (103895353): integrin beta-6 [K06589]
- ITGB8 (103901239): integrin beta-8 [K06591]
- RAP1B (103893929): ras-related protein Rap-1b [K07836]
- RAC2 (103907729): Ras-related C3 botulinum toxin substrate 2 [K07860]
- RAC3 (103899000): Ras-related C3 botulinum toxin substrate 3 [K07861]
- COL9A3 (103894502): collagen type IX alpha [K08131]
- COL9A1 (103896023): collagen type IX alpha [K08131]
- COL9A2 (103903601): collagen type IX alpha [K08131]
- CCND2 (103906574): G1/S-specific cyclin-D2 [K10151]
- CCND3 (103893621): G1/S-specific cyclin-D3 [K10152]
- MYL2 (103902775): myosin regulatory light chain 2 [K10351]
- PPP1R12B (103901063): protein phosphatase 1 regulatory subunit 12B [K12329]
- 103895146: myosin regulatory light chain 5 [K12753]
- MYL9 (103902233): myosin regulatory light polypeptide 9 [K12755]
- MYL10 (103895690): myosin regulatory light chain 10 [K12756]
- 103902987: myosin regulatory light chain 2, smooth muscle minor isoform [K12757]
- 103902988: myosin regulatory light chain 2, smooth muscle minor isoform [K12757]
- 103902989: myosin regulatory light chain 2, smooth muscle minor isoform [K12757]
- CAV2 (103905269): caveolin-2 [K12958]
- CAV3 (103902602): caveolin-3 [K12959]
- DOCK1 (103897945): LOW QUALITY PROTEIN: dedicator of cytokinesis protein 1 [K13708]
- ARHGAP5 (103908062): rho GTPase-activating protein 5 [K13709]
- BIRC2 (103905911): baculoviral IAP repeat-containing protein 2/3 [K16060]
- THBS1 (103902591): LOW QUALITY PROTEIN: thrombospondin-1 [K16857]
- PGF (103900261): placenta growth factor [K16859]
- PDGFB (103907871): platelet-derived growth factor subunit B [K17386]
- 103907872: platelet-derived growth factor subunit B [K17386]
- ROCK2 (103895854): LOW QUALITY PROTEIN: rho-associated protein kinase 2 [K17388; EC 2.7.11.39]
- SHC2 (103899434): SHC-transforming protein 2 [K17447]
- SHC3 (103900860): SHC-transforming protein 3 [K17448]
- SHC4 (103896621): SHC-transforming protein 4 [K17449]
- PRKCB (103905056): protein kinase C beta type [K19662; EC 2.7.11.13]
- EMP1 (103907804): epithelial membrane protein 1 [K26255]
- EMP2 (103900880): epithelial membrane protein 2 [K26256]
- FLNB (103903283): filamin-B [K27392]

Name of this pathway: Focal adhesion - Aptenodytes forsteri (emperor penguin)
KEGG pathway afor04510
Class: Cellular Processes > Cellular community - eukaryotes

Cell-matrix adhesions play essential roles in important biological processes including cell motility, cell proliferation, cell differentiation, regulation of gene expression and cell survival. At the cell-extracellular matrix contact points, specialized structures are formed and termed focal adhesions, where bundles of actin filaments are anchored to transmembrane receptors of the integrin family through a multi-molecular complex of junctional plaque proteins. Some of the constituents of focal adhesions participate in the structural link between membrane receptors and the actin cytoskeleton, while others are signalling molecules, including different protein kinases and phosphatases, their substrates, and various adapter proteins. Integrin signaling is dependent upon the non-receptor tyrosine kinase activities of the FAK and src proteins as well as the adaptor protein functions of FAK, src and Shc to initiate downstream signaling events. These signalling events culminate in reorganization of the actin cytoskeleton; a prerequisite for changes in cell shape and motility, and gene expression. Similar morphological alterations and modulation of gene expression are initiated by the binding of growth factors to their respective receptors, emphasizing the considerable crosstalk between adhesion- and growth factor-mediated signalling.
